Retinol metabolism - Ooceraea biroi (clonal raider ant)
KEGG pathway obo00830
Organism: Ooceraea biroi (clonal raider ant) (Eukaryotes > Animals > Insects > Hymenoptera)
Genes are placed on KEGG's reference pathway by orthology. The organism may not use every step.
Class: Metabolism > Metabolism of cofactors and vitamins

## Reactions
- Retinoate => all-trans-Retinoyl-beta-glucuronide. Retinoate + UDP-glucuronate <=> all-trans-Retinoyl-beta-glucuronide + UDP (R02902, EC 2.4.1.17). Catalysed by glucuronosyltransferase: 105274871, 105274874, 105274876, 105274879, 105274881, 105274884, 105275001, 105275002, 105275407, 105275414, 105276809, 105276958, 105276962, 105277417, 105277962, 105277963, 105278550, 105280234, 105282451, 105283501, 105283779, 105284406, 105285273, 105286997, 105287631, 113561492, 113561599, 113561846, 113563668.
- 11-cis-Retinol => 11-cis-Retinyl palmitate. Palmitoyl-CoA + 11-cis-Retinol <=> CoA + 11-cis-Retinyl palmitate (R08381, EC 2.3.1.76). Catalysed by diacylglycerol O-acyltransferase 1: mdy (105282087).
- 9-cis-Retinol <=> 9-cis-Retinal. 9-cis-Retinol + NADP+ <=> 9-cis-Retinal + NADPH + H+ (R08383, EC 1.1.1.-). Catalysed by dehydrogenase/reductase SDR family member 4: Dhrs4 (105282953); retinol dehydrogenase 12: 105276257, 105276258, 105276949, 105280683.
- Retinol <=> Retinal. Retinol + NAD+ <=> Retinal + NADH + H+ (R02124, EC 1.1.1.1, 1.1.1.105). Catalysed by S-(hydroxymethyl)glutathione dehydrogenase / alcohol dehydrogenase: Fdh (105286479); all-trans-retinol dehydrogenase (NAD+): 105278205, 105278223, firl (105280225), 105286228, 105286229.
- Retinol => Retinyl ester. Acyl-CoA + Retinol <=> CoA + Retinyl ester (R02366, EC 2.3.1.76). Catalysed by diacylglycerol O-acyltransferase 1: mdy.
- Retinol <=> Retinyl palmitate. Palmitoyl-CoA + Retinol <=> CoA + Retinyl palmitate (R02367, EC 2.3.1.76). Catalysed by diacylglycerol O-acyltransferase 1: mdy.
- Retinol <=> Retinal. Retinol + NADP+ <=> Retinal + NADPH + H+ (R08379, EC 1.1.1.300). Catalysed by dehydrogenase/reductase SDR family member 4: Dhrs4; retinol dehydrogenase 12: 105276257, 105276258, 105276949, 105280683; retinol dehydrogenase 13: 105280696.
